Organism: Pseudomonas syringae pv. pisi str. 1704B. Proteins placed by automatic annotation (unreviewed entries).

Sub-pathway: L-seryl-tRNA(Sec) from L-serine and tRNA(Sec)
Step 1 of 1: serine--tRNA ligase (EC 6.1.1.11). Genes: serS (PSYPI_13858, F3G8L2)
  tRNA(Ser) + L-serine + ATP = L-seryl-tRNA(Ser) + AMP + diphosphate + H(+) [RHEA:12292]
  tRNA(Sec) + L-serine + ATP = L-seryl-tRNA(Sec) + AMP + diphosphate + H(+) [RHEA:42580]

Pathway: selenocysteinyl-tRNA(Sec) biosynthesis (aminoacyl-trna biosynthesis) in Pseudomonas syringae pv. pisi str. 1704B.
